A KEGG organism pathway
Organism: Aquitalea sp. USM4 (Prokaryotes > Bacteria > Betaproteobacteria > Aquitalea)
Genes are placed on KEGG's reference pathway by orthology. The organism may not use every step.

Reactions:
- D-Glucose 1-phosphate => dTDP-glucose. dTTP + D-Glucose 1-phosphate <=> Diphosphate + dTDP-glucose (R02328, EC 2.7.7.24). Catalysed by glucose-1-phosphate thymidylyltransferase: rfbA (DKK66_10225).
- dTDP-glucose => dTDP-4-oxo-6-deoxy-D-glucose. dTDP-glucose <=> dTDP-4-oxo-6-deoxy-D-glucose + H2O (R06513, EC 4.2.1.46). Catalysed by dTDP-glucose 4,6-dehydratase: rfbB (DKK66_10235).

Compounds on the reference map, across all species:
D-Glucose 1-phosphate; dTDP-glucose; dTDP-4-amino-4,6-dideoxy-D-glucose; Acarbose; dTDP-4-oxo-6-deoxy-D-glucose; Validamycin A; 2-epi-5-epi-Valiolone; 2-epi-5-epi-Valiolone 7-phosphate; 5-epi-Valiolone 7-phosphate; 5-epi-Valiolone; 2-Keto-5-epi-valiolone; Valienone; Valienone 7-phosphate; Salbostatin; Cetoniacytone A; Validoxylamine A; alpha-D-Sedoheptulopyranose 7-phosphate; Acarbose 7IV-phosphate; 5-epi-Valiolol 7-phosphate; 1-epi-Valienol 7-phosphate; 1,7-Diphospho-1-epi-valienol; NDP-1-epi-valienol 7-phosphate; dTDP-acarviose-7-phosphate; 1-epi-Valienol 1-phosphate; NDP-1-epi-valienol; Salbostatin 6'-phosphate; Validamine 7-phosphate; Validone 7-phosphate; Validoxylamine A 7'-phosphate; 2-Amino-5-epi-valiolone; 2-Aminovalienone; Cetoniacytone B; Validamycin B; Valienol 1-phosphate; GDP-valienol; Valienol 7-phosphate

This pathway is Acarbose and validamycin biosynthesis - Aquitalea sp. USM4.
KEGG pathway aqs00525
Class: Metabolism > Biosynthesis of other secondary metabolites

Related pathways:
- Pentose phosphate pathway; Amino sugar and nucleotide sugar metabolism
